Fructose and mannose metabolism - Candidatus Woesebacteria bacterium GW2011_GWF1_31_35
KEGG pathway wba00051
Organism: Candidatus Woesebacteria bacterium GW2011_GWF1_31_35 (Prokaryotes > Bacteria > Bacteria incertae sedis > Bacteria candidate phyla)
The steps and any description are KEGG's general ones. This genome's genes are matched to them by orthology.
Only part of this genome's gene assignments is listed here.
Class: Metabolism > Carbohydrate metabolism

GDP-Man biosynthesis, Fru-6P => GDP-Man (module M01000, partly present):
1. D-Fructose 6-phosphate <=> D-Mannose 6-phosphate. D-Mannose 6-phosphate <=> D-Fructose 6-phosphate (R00772, EC 5.3.1.8). Catalysed by glucose/mannose-6-phosphate isomerase: UR17_C0001G0801.
2. D-Mannose 6-phosphate <=> D-Mannose 1-phosphate. Reaction R01818.
3. D-Mannose 1-phosphate => GDP-mannose. GTP + D-Mannose 1-phosphate <=> Diphosphate + GDP-mannose (R00885, EC 2.7.7.13). Catalysed by mannose-1-phosphate guanylyltransferase: UR17_C0001G0897.

Further reactions:
- D-Fructose 1,6-bisphosphate => D-Fructose 6-phosphate. D-Fructose 1,6-bisphosphate + H2O <=> D-Fructose 6-phosphate + Orthophosphate (R00762, EC 3.1.3.11). Catalysed by fructose-1,6-bisphosphatase II: glpX (UR17_C0001G0855).
- D-Glyceraldehyde 3-phosphate <=> Glycerone phosphate (R01015, EC 5.3.1.1). Catalysed by triosephosphate isomerase (TIM): UR17_C0001G0349.
